One subsystem of Pnalgiovense (Penicillium-GEMs), a genome-scale metabolic model of Penicillium nalgiovense: 3 reactions and 3 genes.
The model file names no subsystems; reactions are grouped by the subsystem or pathway that their identifiers have in BiGG, VMH, KEGG or MetaCyc, so a group may be only a fragment of its pathway.

1. no name ENZRXN-24351
   ATP + L-alanine + a PhsC non-ribosomal peptide synthase + N-acetyldemethylphosphinothricinyl-L-alanyl-[PhsB non-ribosomal peptide synthase] -> N-acetyldemethylphosphinothricinyl-L-alanyl-L-alanyl-[PhsC non-ribosomal peptide synthase] + a PhsB non-ribosomal peptide synthase + AMP + H+ + diphosphate  (CCO-CYTOSOL)
   Genes: PENSP3T00000000946 or PENSP3T00000002544

2. no name ENZRXN-16840
   carboxyphosphonoenolpyruvate -> carboxyphosphinopyruvate  (CCO-CYTOSOL)
   Genes: PENSP3T00000002821

3. no name ENZRXN-16841
   carboxyphosphinopyruvate + H+ -> phosphinopyruvate + CO2  (CCO-CYTOSOL)
   Genes: PENSP3T00000002821

Subsystem: phosphinothricin tripeptide biosynthesis